Adenosylcobalamin biosynthesis in Ereboglobus luteus

Class: Cofactor biosynthesis. Proteins placed by automatic annotation (unreviewed entries).

Sub-pathway: adenosylcobalamin from cob(II)yrinate a,c-diamide
Step 7 of 7: adenosylcobinamide-GDP ribazoletransferase (EC 2.7.8.26). Genes: cobS (CKA38_08115, A0A2U8E2W1)
  alpha-ribazole + adenosylcob(III)inamide-GDP = adenosylcob(III)alamin + GMP + H(+) [RHEA:16049]
  alpha-ribazole 5'-phosphate + adenosylcob(III)inamide-GDP = adenosylcob(III)alamin 5'-phosphate + GMP + H(+) [RHEA:23560]
